Organism: Corynebacterium lipophiloflavum DSM 44291. Proteins placed by automatic annotation (unreviewed entries).

Member: molybdopterin molybdotransferase (EC 2.10.1.1). Genes: HMPREF0298_0576 (C0XQ56)
  adenylyl-molybdopterin + molybdate = Mo-molybdopterin + AMP + H(+) [RHEA:35047]

Pathway: molybdopterin biosynthesis (cofactor biosynthesis) in Corynebacterium lipophiloflavum DSM 44291.
